Klebsiella pneumoniae KP33
==========================

Carbohydrate-active enzymes of this genome, by CAZy family (locus or protein name [GenBank protein]).
Taxonomy ID: 573
Lineage: cellular organisms; Bacteria; Pseudomonadati; Pseudomonadota; Gammaproteobacteria; Enterobacterales; Enterobacteriaceae; Klebsiella; complex; Klebsiella pneumoniae
Glycoside Hydrolases (GH) in 68 proteins; GlycosylTransferases (GT) in 51 proteins; Polysaccharide Lyases (PL) in 1 proteins; Carbohydrate Esterases (CE) in 5 proteins; Carbohydrate-Binding Modules (CBM) in 13 proteins

GH1
  TRKP33_0775 [BBE54196.1]
  TRKP33_0570 [BBE53991.1]
  TRKP33_0758 [BBE54179.1]
  TRKP33_1330 [BBE54751.1]
  TRKP33_2077 [BBE55498.1]
  TRKP33_0481 [BBE53902.1]
  TRKP33_1065 [BBE54486.1]
  TRKP33_3324 [BBE56745.1]
GH2
  TRKP33_2771 [BBE56192.1]
  TRKP33_2470 [BBE55891.1]
GH3
  TRKP33_1339 [BBE54760.1]
  TRKP33_3050 [BBE56471.1]
GH4
  TRKP33_2871 [BBE56292.1]
  TRKP33_2785 [BBE56206.1]
  TRKP33_2382 [BBE55803.1]
  TRKP33_4919 [BBE58340.1]
  TRKP33_4846 [BBE58267.1]
  TRKP33_4305 [BBE57726.1]
  TRKP33_4445 [BBE57866.1]
GH5+CBM35
  TRKP33_0757 [BBE54178.1]
GH8
  TRKP33_5050 [BBE58471.1]
  TRKP33_5059 [BBE58480.1]
GH13
  TRKP33_2212 [BBE55633.1]
  TRKP33_0026 [BBE53447.1]
  TRKP33_1500 [BBE54921.1]
  TRKP33_4303 [BBE57724.1]
  TRKP33_5001 [BBE58422.1]
GH18
  TRKP33_2905 [BBE56326.1]
GH19
  TRKP33_0938 [BBE54359.1]
GH23
  TRKP33_0427 [BBE53848.1]
  TRKP33_0984 [BBE54405.1]
  TRKP33_1690 [BBE55111.1]
  TRKP33_4509 [BBE57930.1]
  TRKP33_4109 [BBE57530.1]
GH23+CBM50+CBM50
  TRKP33_3875 [BBE57296.1]
GH24
  TRKP33_1571 [BBE54992.1]
  TRKP33_2953 [BBE56374.1]
GH31
  TRKP33_3319 [BBE56740.1]
  TRKP33_4917 [BBE58338.1]
GH32
  TRKP33_0557 [BBE53978.1]
GH36
  TRKP33_4731 [BBE58152.1]
GH37
  TRKP33_1692 [BBE55113.1]
  TRKP33_5073 [BBE58494.1]
GH42
  TRKP33_3658 [BBE57079.1]
  TRKP33_4342 [BBE57763.1]
GH43
  TRKP33_3987 [BBE57408.1]
GH43+CBM91
  TRKP33_0398 [BBE53819.1]
  TRKP33_4242 [BBE57663.1]
GH53
  TRKP33_3659 [BBE57080.1]
GH77
  TRKP33_0036 [BBE53457.1]
GH78
  TRKP33_2229 [BBE55650.1]
  TRKP33_2155 [BBE55576.1]
GH102
  TRKP33_0657 [BBE54078.1]
GH103
  TRKP33_0793 [BBE54214.1]
GH105
  TRKP33_1530 [BBE54951.1]
GH108
  TRKP33_2588 [BBE56009.1]
GH186
  TRKP33_3092 [BBE56513.1]
  TRKP33_2095 [BBE55516.1]
GHnc
  TRKP33_p0045 [BBE58603.1]
  TRKP_p0086 [BBE59048.1]
  TRKP33_5002 [BBE58423.1]
  TRKP33_2739 (fragment) [BBE56160.1]
  TRKP33_2738 (fragment) [BBE56159.1]
  TRKP33_3059 [BBE56480.1]
GT2
  TRKP33_1432 [BBE54853.1]
  TRKP33_2765 [BBE56186.1]
  TRKP33_1427 (fragment) [BBE54848.1]
  TRKP33_1428 (fragment) [BBE54849.1]
  TRKP33_5057 [BBE58478.1]
  TRKP33_5043 (fragment) [BBE58464.1]
  TRKP33_3091 [BBE56512.1]
  TRKP33_4964 [BBE58385.1]
  TRKP33_4962 [BBE58383.1]
  TRKP33_5112 [BBE58533.1]
  TRKP33_4435 [BBE57856.1]
  TRKP33_5044 (fragment) [BBE58465.1]
  TRKP33_4977 [BBE58398.1]
GT4
  TRKP33_1410 [BBE54831.1]
  TRKP33_1429 (fragment) [BBE54850.1]
  TRKP33_1431 (fragment) [BBE54852.1]
  TRKP33_1409 [BBE54830.1]
  TRKP33_4965 [BBE58386.1]
  TRKP33_3170 [BBE56591.1]
  TRKP33_4966 [BBE58387.1]
GT4+GT2
  TRKP33_4246 [BBE57667.1]
GT5
  TRKP33_0028 [BBE53449.1]
GT9
  TRKP33_2927 [BBE56348.1]
  TRKP33_4973 (fragment) [BBE58394.1]
  TRKP33_4967 [BBE58388.1]
  TRKP33_4972 [BBE58393.1]
  TRKP33_4969 [BBE58390.1]
GT19
  TRKP33_3901 [BBE57322.1]
GT20
  TRKP33_1527 [BBE54948.1]
GT26
  TRKP33_4644 [BBE58065.1]
GT28
  TRKP33_4007 [BBE57428.1]
GT30
  TRKP33_4963 [BBE58384.1]
GT35
  TRKP33_0029 [BBE53450.1]
  TRKP33_0035 [BBE53456.1]
  TRKP33_3160 [BBE56581.1]
GT51
  TRKP33_0055 [BBE53476.1]
  TRKP33_1017 [BBE54438.1]
  TRKP33_0210 [BBE53631.1]
  TRKP33_3933 [BBE57354.1]
GT56
  TRKP33_4646 [BBE58067.1]
GT73
  TRKP33_4971 [BBE58392.1]
GT83
  TRKP33_5115 [BBE58536.1]
GT111
  TRKP33_1424 (fragment) [BBE54845.1]
GT111+GT8
  TRKP33_1425 (fragment) [BBE54846.1]
GT119
  TRKP33_4008 [BBE57429.1]
  TRKP33_3501 [BBE56922.1]
GT120
  TRKP33_4645 [BBE58066.1]
GT121
  TRKP33_4970 [BBE58391.1]
GTnc
  TRKP33_1411 [BBE54832.1]
PL22
  TRKP33_0549 [BBE53970.1]
CE4
  TRKP33_2268 [BBE55689.1]
CE4+GH153
  TRKP33_4434 [BBE57855.1]
CE8
  TRKP33_3385 [BBE56806.1]
CE9
  TRKP33_3475 [BBE56896.1]
CE11
  TRKP33_4001 [BBE57422.1]
CBM34+GH13
  TRKP33_3752 [BBE57173.1]
CBM41+CBM48+GH13
  TRKP33_3936 [BBE57357.1]
CBM48
  TRKP33_0025 [BBE53446.1]
CBM48+GH13
  TRKP33_0024 (fragment) [BBE53445.1]
CBM50
  TRKP33_1618 [BBE55039.1]
  TRKP33_0722 [BBE54143.1]
  TRKP33_2337 [BBE55758.1]
  TRKP33_0499 [BBE53920.1]